IMP biosynthesis via de novo pathway in Arthrobacter globiformis NBRC 12137

Class: Purine metabolism. Proteins placed by automatic annotation (unreviewed entries).

Sub-pathway: IMP from 5-formamido-1-(5-phospho-D-ribosyl)imidazole-4-carboxamide
Step 1 of 1: IMP cyclohydrolase (EC 3.5.4.10); phosphoribosylaminoimidazolecarboxamide formyltransferase (EC 2.1.2.3). Genes: purH (ARGLB_065_00090, H0QNG9)
  IMP + H2O = 5-formamido-1-(5-phospho-D-ribosyl)imidazole-4-carboxamide [RHEA:18445]
  (6R)-10-formyltetrahydrofolate + 5-amino-1-(5-phospho-beta-D-ribosyl)imidazole-4-carboxamide = 5-formamido-1-(5-phospho-D-ribosyl)imidazole-4-carboxamide + (6S)-5,6,7,8-tetrahydrofolate [RHEA:22192]

Sub-pathway: N(1)-(5-phospho-D-ribosyl)glycinamide from 5-phospho-alpha-D-ribose 1-diphosphate
Step 1 of 2: amidophosphoribosyltransferase (EC 2.4.2.14). Genes: purF (ARGLB_073_00190, H0QNV0)
  5-phospho-beta-D-ribosylamine + L-glutamate + diphosphate = 5-phospho-alpha-D-ribose 1-diphosphate + L-glutamine + H2O [RHEA:14905]
Step 2 of 2: phosphoribosylamine--glycine ligase (EC 6.3.4.13). Genes: purD (ARGLB_008_01760, H0QH52)
  5-phospho-beta-D-ribosylamine + glycine + ATP = N(1)-(5-phospho-beta-D-ribosyl)glycinamide + ADP + phosphate + H(+) [RHEA:17453]

Sub-pathway: N(2)-formyl-N(1)-(5-phospho-D-ribosyl)glycinamide from N(1)-(5-phospho-D-ribosyl)glycinamide (10-formyl THF route)
Step 1 of 1: phosphoribosylglycinamide formyltransferase 1 (EC 2.1.2.2). Genes: purN (ARGLB_065_00110, H0QNH1)
  N(1)-(5-phospho-beta-D-ribosyl)glycinamide + (6R)-10-formyltetrahydrofolate = N(2)-formyl-N(1)-(5-phospho-beta-D-ribosyl)glycinamide + (6S)-5,6,7,8-tetrahydrofolate + H(+) [RHEA:15053]

Sub-pathway: 5-amino-1-(5-phospho-D-ribosyl)imidazole from N(2)-formyl-N(1)-(5-phospho-D-ribosyl)glycinamide
Step 1 of 2: phosphoribosylformylglycinamidine synthase (EC 6.3.5.3). Genes: purL (ARGLB_014_00220, H0QHS8), purS (ARGLB_014_00240, H0QHT0)
  N(2)-formyl-N(1)-(5-phospho-beta-D-ribosyl)glycinamide + L-glutamine + ATP + H2O = 2-formamido-N(1)-(5-O-phospho-beta-D-ribosyl)acetamidine + L-glutamate + ADP + phosphate + H(+) [RHEA:17129]
Step 1 of 2: phosphoribosylformylglycinamidine synthase (EC 6.3.5.3); glutaminase (EC 3.5.1.2). Genes: purQ (ARGLB_014_00230, H0QHS9)
  N(2)-formyl-N(1)-(5-phospho-beta-D-ribosyl)glycinamide + L-glutamine + ATP + H2O = 2-formamido-N(1)-(5-O-phospho-beta-D-ribosyl)acetamidine + L-glutamate + ADP + phosphate + H(+) [RHEA:17129]
  L-glutamine + H2O = L-glutamate + NH4(+) [RHEA:15889]
Step 2 of 2: phosphoribosylformylglycinamidine cyclo-ligase (EC 6.3.3.1). Genes: purM (ARGLB_073_00200, H0QNV1)
  2-formamido-N(1)-(5-O-phospho-beta-D-ribosyl)acetamidine + ATP = 5-amino-1-(5-phospho-beta-D-ribosyl)imidazole + ADP + phosphate + H(+) [RHEA:23032]

Sub-pathway: 5-amino-1-(5-phospho-D-ribosyl)imidazole-4-carboxylate from 5-amino-1-(5-phospho-D-ribosyl)imidazole (N5-CAIR route)
Step 1 of 2: 5-(carboxyamino)imidazole ribonucleotide synthase (EC 6.3.4.18). Genes: purK (ARGLB_010_00180, H0QH82)
  5-amino-1-(5-phospho-beta-D-ribosyl)imidazole + hydrogencarbonate + ATP = 5-carboxyamino-1-(5-phospho-D-ribosyl)imidazole + ADP + phosphate + 2 H(+) [RHEA:19317]
Step 2 of 2: 5-(carboxyamino)imidazole ribonucleotide mutase (EC 5.4.99.18). Genes: purE (ARGLB_010_00190, H0QH83)
  5-carboxyamino-1-(5-phospho-D-ribosyl)imidazole + H(+) = 5-amino-1-(5-phospho-D-ribosyl)imidazole-4-carboxylate [RHEA:13193]

Sub-pathway: 5-amino-1-(5-phospho-D-ribosyl)imidazole-4-carboxamide from 5-amino-1-(5-phospho-D-ribosyl)imidazole-4-carboxylate
Step 1 of 2: phosphoribosylaminoimidazolesuccinocarboxamide synthase (EC 6.3.2.6). Genes: purC (ARGLB_008_01750, H0QH51)
  5-amino-1-(5-phospho-D-ribosyl)imidazole-4-carboxylate + L-aspartate + ATP = (2S)-2-[5-amino-1-(5-phospho-beta-D-ribosyl)imidazole-4-carboxamido]succinate + ADP + phosphate + 2 H(+) [RHEA:22628]
Step 2 of 2: adenylosuccinate lyase (EC 4.3.2.2). Genes: purB (ARGLB_092_00350, H0QSJ1)
  (2S)-2-[5-amino-1-(5-phospho-beta-D-ribosyl)imidazole-4-carboxamido]succinate = 5-amino-1-(5-phospho-beta-D-ribosyl)imidazole-4-carboxamide + fumarate [RHEA:23920]
  N(6)-(1,2-dicarboxyethyl)-AMP = fumarate + AMP [RHEA:16853]

Sub-pathway: formate from 10-formyl-5,6,7,8-tetrahydrofolate
Step 1 of 1: formyltetrahydrofolate deformylase (EC 3.5.1.10). Genes: purU (ARGLB_010_00930, H0QHF6), purU (ARGLB_011_00040, H0QHH9), purU (ARGLB_011_00150, H0QHJ0), purU (ARGLB_094_00630, H0QSX5), purU (ARGLB_116_00390, H0QTZ6)
  (6R)-10-formyltetrahydrofolate + H2O = (6S)-5,6,7,8-tetrahydrofolate + formate + H(+) [RHEA:19833]
